A KEGG organism pathway
Organism: Streptomyces fildesensis DSM 41987 (Prokaryotes > Bacteria > Actinomycetota > Kitasatosporales)
Derived from the reference map by orthology, which does not show that the pathway is active here.
Only part of this genome's gene assignments is listed here.

[Reaction sequence 1 (genes listed for only part of it)]
(1) beta-D-Glucose 6-phosphate => D-Glucono-1,5-lactone 6-phosphate. Reaction R02736 or R10907.
(2) D-Glucono-1,5-lactone 6-phosphate => 6-Phospho-D-gluconate. Reaction R02035.
(3) 6-Phospho-D-gluconate => D-Ribulose 5-phosphate. 6-Phospho-D-gluconate + NADP+ <=> D-Ribulose 5-phosphate + CO2 + NADPH + H+ (R01528, EC 1.1.1.44). Catalysed by 6-phosphogluconate dehydrogenase: gnd (ACQFX6_20485). Alternatively: 6-Phospho-D-gluconate + NAD+ <=> D-Ribulose 5-phosphate + CO2 + NADH + H+ (R10221, EC 1.1.1.343). Catalysed by 6-phosphogluconate dehydrogenase: gnd.

[Further reactions]
- alpha-D-Ribose 1-phosphate <=> D-Ribose 5-phosphate (R01057, EC 5.4.2.2). Catalysed by phosphoglucomutase: pgm (ACQFX6_04915).

The pathway described above: Pentose phosphate pathway - Streptomyces fildesensis DSM 41987
KEGG pathway sfil00030
Class: Metabolism > Carbohydrate metabolism
